A KEGG organism pathway
Organism: Fructobacillus americanaquae (Prokaryotes > Bacteria > Bacilli > Fructobacillus)
The steps and any description are KEGG's general ones. This genome's genes are matched to them by orthology.

Reactions:
  L-Serine => O-Acetyl-L-serine. L-Serine + Acetyl-CoA <=> O-Acetyl-L-serine + CoA (R00586, EC 2.3.1.30). Catalysed by serine O-acetyltransferase: M3M36_00555.
  3'-Phosphoadenylyl sulfate => Adenylyl sulfate. 3'-Phosphoadenylyl sulfate + H2O <=> Adenylyl sulfate + Orthophosphate (R00508, EC 3.1.3.7). Catalysed by bifunctional oligoribonuclease and PAP phosphatase NrnA: M3M36_02060.
  O-Succinyl-L-homoserine + Hydrogen sulfide => Succinate + L-Homocysteine. O-Succinyl-L-homoserine + Hydrogen sulfide <=> L-Homocysteine + Succinate (R01288, EC 2.5.1.48). Catalysed by cystathionine gamma-synthase: M3M36_02605.
  L-Homoserine => O-Succinyl-L-homoserine. Succinyl-CoA + L-Homoserine <=> CoA + O-Succinyl-L-homoserine (R01777, EC 2.3.1.46). Catalysed by homoserine O-succinyltransferase/O-acetyltransferase: M3M36_02615.

Compounds on the reference map, across all species:
Acetate; Succinate; 3'-Phosphoadenylyl sulfate; Adenosine 3',5'-bisphosphate; Sulfate; L-Serine; Acetaldehyde; Sulfur; Sulfite; L-Cysteine; L-Homocysteine; Adenylyl sulfate; Taurine; L-Homoserine; Hydrogen sulfide; Thiosulfate; Methanethiol; Dimethyl sulfide; O-Acetyl-L-serine; O-Succinyl-L-homoserine; Trithionate; Tetrathionate; 2-(Methylthio)ethanesulfonate; S,S-Dimethyl-beta-propiothetin; 3-(Methylthio)propanoate; Dimethyl sulfone; Dimethyl sulfoxide; Methanesulfonic acid; Alkanesulfonate; S-Sulfanylglutathione; Polysulfide; 3-(Methylthio)propanoyl-CoA; 3-(Methylthio)acryloyl-CoA; Protein-trisulfide

Name of this pathway: Sulfur metabolism - Fructobacillus americanaquae
KEGG pathway fru00920
Class: Metabolism > Energy metabolism

Sulfur is an essential element for life and the metabolism of organic sulfur compounds plays an important role in the global sulfur cycle. Sulfur occurs in various oxidation states ranging from +6 in sulfate to -2 in sulfide (H2S). Sulfate reduction can occur in both an energy consuming assimilatory pathway and an energy producing dissimilatory pathway. The assimilatory pathway, which is found in a wide range of organisms, produces reduced sulfur compounds for the biosynthesis of S-containing amino acids and does not lead to direct excretion of sulfide. In the dissimilatory pathway, which is restricted to obligatory anaerobic bacterial and archaeal lineages, sulfate (or sulfur) is the terminal electron acceptor of the respiratory chain producing large quantities of inorganic sulfide. Both pathways start from the activation of sulfate by reaction with ATP to form adenylyl sulfate (APS). In the assimilatory pathway APS is converted to 3'-phosphoadenylyl sulfate (PAPS) and then reduced to sulfite, and sulfite is further reduced to sulfide by the assimilatory sulfite reductase. In the dissimilatory pathway APS is directly reduced to sulfite, and sulfite is further reduced to sulfide by the dissimilatory sulfite reductase. The capacity for oxidation of sulfur is quite widespread among bacteria and archaea, comprising phototrophs and chemolithoautotrophs. The SOX (sulfur-oxidation) system is a well-known sulfur oxidation pathway and is found in both photosynthetic and non-photosynthetic sulfur-oxidizing bacteria. Green sulfur bacteria and purple sulfur bacteria carry out anoxygenic photosynthesis with reduced sulfur compounds such as sulfide and elemental sulfur, as well as thiosulfate (in some species with the SOX system), as the electron donor for photoautotrophic growth. In some chemolithoautotrophic sulfur oxidizers (such as Thiobacillus denitrificans), it has been suggested that dissimilatory sulfur reduction enzymes operate in the reverse direction, forming a sulfur oxidation pathway from sulfite to APS and then to sulfate.

Related pathways:
  Glycine, serine and threonine metabolism; Cysteine and methionine metabolism; Methane metabolism; Other carbon fixation pathways
